Glycerophospholipid metabolism in Vibrio superstes
Subsystem of 198815.4 (emmamglass/ProbioticsAndWomensHealth), a genome-scale metabolic model of Vibrio superstes. It holds 21 reactions and 26 genes.
The model file names no subsystems; reactions are grouped by the subsystem or pathway that their identifiers have in BiGG, VMH, KEGG or MetaCyc, so a group may be only a fragment of its pathway.
Identifiers like lbl:LBL_1850 are KEGG genes, often of other species, which seem to stand in for this genome's matching genes.

reaction | equation | compartment | EC | gene rule | PMID
Phsophatidyl-L-serine carboxy-lyase | ps_BS + H+ <-> Phosphatidylethanolamine + CO2 | cytosol | 4.1.1.65 | lbl:LBL_1850 or tpar:AV541_04870 or lst:LSS_02669 or lwl:FHG68_12300 or vbr:A6E01_11965 | -
Phosphatidylethanolamine 2-acylhydrolase | H2O + Phosphatidylethanolamine <-> L-2-Lysophosphatidylethanolamine + Carboxylic acid + H+ | cytosol | 3.1.1.4 | vsh:BSZ05_17280 | -
L-2-Lysophosphatidylethanolamine aldehydohydrolase | L-1-Lysophosphatidylethanolamine + H2O <-> Carboxylic acid + H+ + Glycerophosphoethanolamine | cytosol | 3.1.1.5 | dal:Dalk_2094 or magq:MGMAQ_0930 | -
1-Acyl-sn-glycero-3-phosphoethanolamine aldehydohydrolase | L-2-Lysophosphatidylethanolamine + H2O <-> Carboxylic acid + H+ + Glycerophosphoethanolamine | cytosol | 3.1.1.5 | dal:Dalk_2094 or magq:MGMAQ_0930 | -
2-Lysophosphatidylcholine Acylhydrolase | 2-Lysolecithin + H2O <-> Carboxylic acid + H+ + Glycerophosphocholine | cytosol | 3.1.1.5 | dal:Dalk_2094 or magq:MGMAQ_0930 | -
Phosphatidylserine 1-acylhydrolase | H2O + ps_BS <-> 2-Acyl-sn-glycero-3-phosphoserine + Carboxylic acid + H+ | cytosol | 3.1.1.32 | vsh:BSZ05_17280 | -
Phosphatidylethanolamine 1-acylhydrolase | H2O + Phosphatidylethanolamine <-> Carboxylic acid + H+ + L-1-Lysophosphatidylethanolamine | cytosol | 3.1.1.32 | vsh:BSZ05_17280 | -
Sn-Glycero-3-Phosphocholine Glycerophosphohydrolase | Glycerophosphocholine + H2O -> Choline + H+ + Glycerol-3-phosphate | cytosol | 3.1.4.2, 3.1.4.46 | bfm:BP422_24235 or vbr:A6E01_04740 or vbr:A6E01_11990 or rup:DTQ70_21015 | -
RXN-6841 | FAD + Glycerol-3-phosphate <-> Glycerone-phosphate + FADH2 | cytosol | 1.1.5.3, 1.1.99.5 | vbr:A6E01_14400 | -
1.1.1.8-RXN | NAD + Glycerol-3-phosphate <-> NADH + H+ + Glycerone-phosphate | cytosol | 1.1.1.8, 1.1.1.94 | vbr:A6E01_12075 | -
Glycerol-3-Phosphate Dehydrogenase (Nad(P)+)-(Nadp) | NADP + Glycerol-3-phosphate <-> NADPH + H+ + Glycerone-phosphate | cytosol | 1.1.1.94 | vbr:A6E01_12075 | -
CTP:sn-glycerol-3-phosphate cytidylyltransferase | CTP + Glycerol-3-phosphate <-> CDPglycerol + PPi | cytosol | 2.7.7.39 | naq:D0T90_08400 | -
CDPdiacylglycerol:sn-glycerol-3-phosphate 3-phosphatidyltransferase | Glycerol-3-phosphate + CDP-diacylglycerol <-> CMP + H+ + Phosphatidylglycerophosphate | cytosol | 2.7.8.5 | vfi:VF_A0094 or vbr:A6E01_05795 | -
Phosphatidylglycerophosphate phosphohydrolase | Phosphatidylglycerophosphate + H2O <-> Phosphate + Phosphatidylglycerol | cytosol | 3.1.3.27 | vbr:A6E01_16335 or vbr:A6E01_09865 | -
cardiolipin synthase | 2 Phosphatidylglycerol <-> Glycerol + Cardiolipin | cytosol | 2.7.8.- | cex:CSE_09400 or lsn:LSA_13420 or vbr:A6E01_05545 or rpon:G3256_03610 or xph:XppCFBP6546_13635 | -
Acetylcholine aectylhydrolase | Acetylcholine + H2O <-> Acetate + H+ + Choline | cytosol | 3.1.1.7, 3.1.1.8 | lwa:SAMEA4504053_2929 | -
2-Acyl-sn-glycero-3-phosphocholine acylhydrolase | 3-Lysolecithin + H2O <-> Fatty acid + H+ + Glycerophosphocholine | cytosol | 3.1.1.5 | dal:Dalk_2094 or magq:MGMAQ_0930 | -
Phosphatidylcholine 2-acylhydrolase | Lecithin + H2O <-> H+ + 2-Lysolecithin + Fatty acid | cytosol | 3.1.1.4 | vsh:BSZ05_17280 | -
Phosphatidylcholine 1-acylhydrolase | H2O + Lecithin <-> H+ + 3-Lysolecithin + Fatty acid | cytosol | 3.1.1.32 | vsh:BSZ05_17280 | -
Glycerophosphodiester phosphodiesterase (Glycerophosphoethanolamine) | Glycerophosphoethanolamine + H2O -> Glycerol-3-phosphate + Aminoethanol + H+ | cytosol | 3.1.4.2, 3.1.4.46 | bfm:BP422_24235 or vbr:A6E01_04740 or vbr:A6E01_11990 or rup:DTQ70_21015 | -
CTP:phosphatidate cytidyltransferase | CTP + 1,2-diacyl-sn-glycerol 3-phosphate <-> PPi + CDP-diacylglycerol | cytosol | 2.7.7.41 | vbr:A6E01_09700 | -

Genes: bfm:BP422_24235, vbr:A6E01_04740, vbr:A6E01_11990, rup:DTQ70_21015, lbl:LBL_1850, tpar:AV541_04870, lst:LSS_02669, lwl:FHG68_12300, vbr:A6E01_11965, cex:CSE_09400, lsn:LSA_13420, vbr:A6E01_05545, rpon:G3256_03610, xph:XppCFBP6546_13635, vbr:A6E01_14400, naq:D0T90_08400, vbr:A6E01_12075, dal:Dalk_2094, magq:MGMAQ_0930, vbr:A6E01_16335, vbr:A6E01_09865, vfi:VF_A0094, vbr:A6E01_05795, vbr:A6E01_09700, lwa:SAMEA4504053_2929, vsh:BSZ05_17280